EMBL GEMs Brachybacterium phenoliresistens W13A50: Tyrosine, Tryptophan, and Phenylalanine Metabolism
Organism: Brachybacterium phenoliresistens W13A50
20 reactions and 23 genes.
The model file names no subsystems; reactions are grouped by the subsystem or pathway that their identifiers have in BiGG, VMH, KEGG or MetaCyc, so a group may be only a fragment of its pathway.

- D-Erythrose 4-phosphate + H2O + Phosphoenolpyruvate -> 2-Dehydro-3-deoxy-D-arabino-heptonate 7-phosphate + Phosphate in the cytosol. 3-deoxy-D-arabino-heptulosonate 7-phosphate synthetase (EC 2.5.1.54), encoded by WP_038371527.1 or WP_084148214.1.
- 2-Dehydro-3-deoxy-D-arabino-heptonate 7-phosphate -> 3-Dehydroquinate + Phosphate in the cytosol. 3-dehydroquinate synthase (EC 4.2.3.4), encoded by WP_038370271.1.
- 3-Dehydroquinate -> 3-Dehydroshikimate + H2O in the cytosol. 3-dehydroquinate dehydratase, irreversible (EC 4.2.1.10), encoded by WP_038370270.1.
- 3-Dehydroshikimate + H+ + NADPH <-> NADP+ + Shikimate in the cytosol. Shikimate dehydrogenase (EC 1.1.1.282), encoded by WP_038370162.1.
- ATP + Shikimate -> ADP + H+ + Shikimate 5-phosphate in the cytosol. Shikimate kinase (EC 2.7.1.71), encoded by WP_038370552.1.
- Phosphoenolpyruvate + Shikimate 5-phosphate <-> 5-O-(1-Carboxyvinyl)-3-phosphoshikimate + Phosphate in the cytosol. 3-phosphoshikimate 1-carboxyvinyltransferase (EC 2.5.1.19), encoded by WP_038374434.1 or WP_051486412.1.
- 5-O-(1-Carboxyvinyl)-3-phosphoshikimate -> Chorismate + Phosphate in the cytosol. Chorismate synthase (EC 4.2.3.5), encoded by WP_038370273.1.
- Chorismate + L-Glutamine -> Anthranilate + L-Glutamate + H+ + Pyruvate in the cytosol. Anthranilate synthase (EC 4.1.3.27), encoded by WP_084148186.1 or WP_084148644.1.
- Anthranilate + 5-Phospho-alpha-D-ribose 1-diphosphate -> Diphosphate + N-(5-Phospho-D-ribosyl)anthranilate in the cytosol. Anthranilate phosphoribosyltransferase (EC 2.4.2.18), encoded by WP_038370350.1.
- N-(5-Phospho-D-ribosyl)anthranilate -> 1-(2-Carboxyphenylamino)-1-deoxy-D-ribulose 5-phosphate in the cytosol. Phosphoribosylanthranilate isomerase (irreversible) (EC 5.3.1.24), encoded by WP_038371075.1 or WP_038372558.1.
- 1-(2-Carboxyphenylamino)-1-deoxy-D-ribulose 5-phosphate + H+ -> C'-(3-Indolyl)-glycerol 3-phosphate + CO2 + H2O in the cytosol. Indole-3-glycerol-phosphate synthase (EC 4.1.1.48), encoded by WP_038370285.1.
- C'-(3-Indolyl)-glycerol 3-phosphate + L-Serine -> Glyceraldehyde 3-phosphate + H2O + L-Tryptophan in the cytosol. Tryptophan synthase (indoleglycerol phosphate) (EC 4.2.1.20), encoded by WP_051486422.1 and WP_084148185.1.
- C'-(3-Indolyl)-glycerol 3-phosphate -> Glyceraldehyde 3-phosphate + Indole in the cytosol. Tryptophan synthase (indoleglycerol phosphate) (EC 4.2.1.20), encoded by WP_051486422.1 and WP_084148185.1.
- Indole + L-Serine -> H2O + L-Tryptophan in the cytosol. Tryptophan synthase (indole) (EC 4.2.1.20), encoded by WP_051486422.1 and WP_084148185.1.
- 2-Oxoglutarate + L-Phenylalanine <-> L-Glutamate + Phenylpyruvate in the cytosol. Phenylalanine transaminase (EC 2.6.1.9), encoded by WP_038371302.1 or WP_038372369.1 or WP_084148471.1 or WP_084148527.1.
- 2-Oxoglutarate + L-Tyrosine <-> 3-(4-Hydroxyphenyl)pyruvate + L-Glutamate in the cytosol. Tyrosine transaminase (EC 2.6.1.1, 2.6.1.5, 2.6.1.57), encoded by WP_038371302.1 or WP_038372369.1 or WP_084148527.1.
- CoA + Phenylpyruvate + Ferredoxin (oxidized form 4:2) <-> CO2 + H+ + Phenylacetyl-CoA + Ferredoxin (reduced form 4:2) in the cytosol. Indolepyruvate ferredoxin oxidoreductase (phenylpyvurate), no gene assigned.
- Chorismate -> Prephenate in the cytosol. Chorismate mutase (EC 5.4.99.5), encoded by WP_038372378.1.
- NAD+ + Prephenate -> 3-(4-Hydroxyphenyl)pyruvate + CO2 + NADH in the cytosol. Prephenate dehydrogenase (EC 1.3.1.12), encoded by WP_038372378.1 or WP_051486412.1.
- H+ + Prephenate -> CO2 + H2O + Phenylpyruvate in the cytosol. Prephenate dehydratase (EC 4.2.1.91), encoded by WP_038374220.1.

Genes: WP_038370350.1, WP_084148186.1, WP_084148644.1, WP_038372378.1, WP_038370273.1, WP_038371527.1, WP_084148214.1, WP_038370271.1, WP_038370270.1, WP_038370285.1, WP_038371302.1, WP_038372369.1, WP_084148471.1, WP_084148527.1, WP_051486412.1, WP_038374220.1, WP_038371075.1, WP_038372558.1, WP_038374434.1, WP_038370162.1, WP_038370552.1, WP_051486422.1, WP_084148185.1